A KEGG organism pathway
Organism: Eupeodes corollae (Eukaryotes > Animals > Insects > Diptera)
Genes are placed on KEGG's reference pathway by orthology. The organism may not use every step.

Interactions and regulation (reference wiring, genes placed by orthology):
* Key: -> activation, -| inhibition, => induced expression, =| repressed expression, --- binding, -+- dissociation, ..> indirect effect, -/- lost interaction, ... state change.
* usp/129951719 [NR1H1] => Dronc; br
* br => Dronc; hid; Decay/129953401 [CASP7]
* Buffy -| Drp1
* Buffy -| Dark (indirect effect)
* Dark -> Dronc
* Dronc -> Decay/129953401 [CASP7]
* Decay/129953401 [CASP7] -| bic; 129949839 [LMNB]/129953267 [LMNB]; eIF5; Parp1
* PEK -> crc
* 129947114 [CASP8] -> Decay/129953401 [CASP7]
* Bruce -| 129941623 [GRIM]
* Egfr -> Ras85D
* Ras85D -> 129939619 [BRAF]
* 129939619 [BRAF] -> rl
* rl -| hid
* the complex of hpo + sav + wts => hid
* Traf4 -> Ask1
* Ask1 -> bsk (indirect effect)
* bsk -> Jra; kay (phosphorylation)
* kay => hid; 129938967 [DUSP10]
* 129938967 [DUSP10] -| bsk
* Jra => hid; 129938967 [DUSP10]
* tefu -> p53
* p53 => 129941623 [GRIM]; hid
* mei-41 -> p53
* egr -> wgn
* wgn -> Traf6
* Traf6 -> Tak1
* Tak1 -> hep (phosphorylation)
* hep -> bsk (phosphorylation)

Genes:
* 129951719: ecdysone receptor isoform X1 [K14034]
* usp (129951282): protein ultraspiracle [K14030]
* Dronc (129942281): caspase Dronc [K20009; EC 3.4.22.-]
* br (129944673): broad-complex core protein isoform X1 [K02174]
* hid (129954170): cell death protein hid [K20016]
* Decay (129940316): caspase-6 [K04397; EC 3.4.22.60]
* 129953401: caspase-like [K04397; EC 3.4.22.60]
* Dark (129938776): uncharacterized protein LOC129938776 isoform X1 [K02084]
* 129941627: uncharacterized protein LOC129941627 [K20010; EC 3.4.22.-]
* Buffy (129950975): bcl-2-related ovarian killer protein homolog B isoform X1 [K20017]
* Drp1 (129951199): dynamin-1-like protein isoform X1 [K17065; EC 3.6.5.5]
* Marf (129945041): transmembrane GTPase Marf isoform X1 [K06030; EC 3.6.5.-]
* 129948906: cytochrome c-like [K08738]
* 129951452: cytochrome c [K08738]
* 129945926: translocator protein [K05770]
* AIF (129952915): putative apoptosis-inducing factor 1, mitochondrial isoform X1 [K04727; EC 1.-.-.-]
* Miro (129949276): mitochondrial Rho GTPase isoform X1 [K07870; EC 3.6.5.-]
* Bruce (129942191): baculoviral IAP repeat-containing protein 6 isoform X1 [K10586; EC 2.3.2.23]
* Prx4 (129947107): peroxiredoxin-2 [K03386; EC 1.11.1.24]
* 129941623: uncharacterized protein LOC129941623 [K20018]
* PEK (129943210): eukaryotic translation initiation factor 2-alpha kinase [K08860; EC 2.7.11.1]
* crc (129952394): activating transcription factor of chaperone isoform X1 [K04374]
* HtrA2 (129951948): serine protease HTRA2, mitochondrial [K08669; EC 3.4.21.108]
* 129947114: caspase-8 [K04398; EC 3.4.22.61]
* bic (129952604): transcription factor BTF3 homolog 4 [K01527]
* eIF5 (129942141): eukaryotic translation initiation factor 5 [K03262]
* 129949839: lamin Dm0 [K07611]
* 129953267: lamin-C [K07611]
* Parp1 (129949707): poly [ADP-ribose] polymerase [K24070; EC 2.4.2.30]
* Egfr (129952338): epidermal growth factor receptor isoform X1 [K04361; EC 2.7.10.1]
* Ras85D (129938974): ras-like protein 1 [K07827]
* 129939619: raf homolog serine/threonine-protein kinase Raf isoform X1 [K04365; EC 2.7.11.1]
* rl (129948977): mitogen-activated protein kinase ERK-A [K04371; EC 2.7.11.24]
* hpo (129949721): serine/threonine-protein kinase hippo [K04412]
* sav (129939460): scaffold protein salvador [K16686]
* wts (129949350): serine/threonine-protein kinase Warts [K08791; EC 2.7.11.1]
* Traf4 (129951246): TNF receptor-associated factor 4 isoform X1 [K09848]
* Ask1 (129953660): mitogen-activated protein kinase kinase kinase 15 isoform X1 [K04426; EC 2.7.11.25]
* egr (129951767): protein eiger isoform X1 [K16678]
* wgn (129946554): tumor necrosis factor receptor superfamily member wengen [K16679]
* Traf6 (129948038): TNF receptor-associated factor 6 [K03175; EC 2.3.2.27]
* Tak1 (129944655): mitogen-activated protein kinase kinase kinase 7 [K04427; EC 2.7.11.25]
* hep (129941830): dual specificity mitogen-activated protein kinase kinase hemipterous isoform X1 [K04431; EC 2.7.12.2]
* bsk (129951673): stress-activated protein kinase JNK [K04440; EC 2.7.11.24]
* Jra (129950312): transcription factor Jra [K04448]
* kay (129941760): transcription factor kayak [K09031]
* 129938967: dual specificity protein phosphatase 10-like [K20216; EC 3.1.3.16, 3.1.3.48]
* tefu (129944641): serine/threonine-protein kinase ATM [K04728; EC 2.7.11.1]
* mei-41 (129938931): serine/threonine-protein kinase ATR [K06640; EC 2.7.11.1]
* p53 (129940128): cellular tumor antigen p53 isoform X1 [K10149]

Name of this pathway: Apoptosis - fly - Eupeodes corollae
KEGG pathway ecoe04214
Class: Cellular Processes > Cell growth and death
